MapMan bin: Phytohormone action > gibberellin > perception and signal transduction
Species: Beta vulgaris subsp. vulgaris
Database: MapMan bin assignment (MapMan store resource 534)
Identifier: 11.6.2
Parent bin: Phytohormone action > gibberellin
Child terms with annotated genes: Phytohormone action > gibberellin > perception and signal transduction > receptor protein (GID1) (2); Phytohormone action > gibberellin > perception and signal transduction > signal transducer (DELLA) (2); Phytohormone action > gibberellin > perception and signal transduction > substrate adaptor of regulatory SCF ubiquitin ligase (SLY) (3)

Phytohormone action > gibberellin > perception and signal transduction > receptor protein (GID1) (2):
bv4_083210_ngft, bv7_165780_dcxg

Phytohormone action > gibberellin > perception and signal transduction > signal transducer (DELLA) (2):
- bv6_144010_ryau
- bv8_195410_iqhg

Phytohormone action > gibberellin > perception and signal transduction > substrate adaptor of regulatory SCF ubiquitin ligase (SLY) (3):
- bv3_070610_qzcj
- bv9_206250_aktg
- bv_015500_ithe
